Biotin biosynthesis in Thermosulfidibacter takaii ABI70S6

Genome GCF_001547735.1 (Aquificota); 6 of 8 orthologous groups present.

- UbiE, Ubiquinone/menaquinone biosynthesis C-methylase UbiE/MenG (COG2226): AXH83_RS00305 (WP_068548567.1, 226 aa), AXH83_RS01185 (WP_068548884.1, 210 aa), AXH83_RS06315 (WP_068549992.1, 215 aa), AXH83_RS06370 (WP_068550001.1, 211 aa), AXH83_RS07770 (WP_144436901.1, 288 aa)
- BioF, 7-keto-8-aminopelargonate synthetase (COG0156; EC 2.3.1.47): AXH83_RS06630 (WP_197585797.1, 395 aa), AXH83_RS08215 (WP_197585800.1, 367 aa)
  6-carboxyhexanoyl-[ACP] + L-alanine + H(+) = (8S)-8-amino-7-oxononanoate + holo-[ACP] + CO2
- BioA, Adenosylmethionine-8-amino-7-oxononanoate aminotransferase (COG0161; EC 2.6.1.62): AXH83_RS04345 (WP_068549629.1, 448 aa)
  (8S)-8-amino-7-oxononanoate + S-adenosyl-L-methionine = S-adenosyl-4-methylsulfanyl-2-oxobutanoate + (7R,8S)-7,8-diammoniononanoate
- BioD, Dethiobiotin synthetase (COG0132; EC 6.3.3.3): AXH83_RS06820 (WP_068550080.1, 223 aa)
  (7R,8S)-7,8-diammoniononanoate + CO2 + ATP = (4R,5S)-dethiobiotin + ADP + phosphate + 3 H(+)
- BioB, Biotin synthase (COG0502; EC 2.8.1.6): AXH83_RS02910 (WP_068549287.1, 305 aa)
  (4R,5S)-dethiobiotin + (sulfur carrier)-SH + 2 reduced [2Fe-2S]-[ferredoxin] + 2 S-adenosyl-L-methionine = (sulfur carrier)-H + biotin + 2 5'-deoxyadenosine + 2 L-methionine + 2 oxidized [2Fe-2S]-[ferredoxin]
- BirA2, Biotin-protein ligase (COG0340; EC 6.3.4.15): AXH83_RS04425 (WP_068549645.1, 326 aa)
  biotin + L-lysyl-[protein] + ATP = N(6)-biotinyl-L-lysyl-[protein] + AMP + diphosphate + H(+)
Not found in this genome: CypX (COG2124), BioW (COG1424)
